AMP biosynthesis via salvage pathway in Paenibacillus rigui

Class: Purine metabolism. Proteins placed by automatic annotation (unreviewed entries).

Sub-pathway: AMP from ADP
Step 1 of 1: adenylate kinase (EC 2.7.4.3). Genes: adk (CF651_27325, A0A229UI48)
  AMP + ATP = 2 ADP [RHEA:12973]

Sub-pathway: AMP from adenine
Step 1 of 1: adenine phosphoribosyltransferase (EC 2.4.2.7). Genes: apt (CF651_08175, A0A229UT53)
  AMP + diphosphate = 5-phospho-alpha-D-ribose 1-diphosphate + adenine [RHEA:16609]
